Leukotriene B4 biosynthesis in Saimiri boliviensis boliviensis

Class: Lipid metabolism. Proteins placed by automatic annotation (unreviewed entries).

Member: leukotriene-A4 hydrolase (EC 3.3.2.6). Genes: ENSSBOG00000032578.1 (A0A2K6ULM9)
  leukotriene A4 + H2O = leukotriene B4 [RHEA:22324]
